Organism: Rhodopseudomonas faecalis. Proteins placed by automatic annotation (unreviewed entries).

Member: methylisocitrate lyase (EC 4.1.3.30). Genes: BJ122_101152 (A0A318TLR3)
  (2S,3R)-3-hydroxybutane-1,2,3-tricarboxylate = pyruvate + succinate [RHEA:16809]

Pathway: propanoate degradation (organic acid metabolism) in Rhodopseudomonas faecalis.
